Phosphotransferase system (PTS) - Brachybacterium kimchii
KEGG pathway bki02060
Organism: Brachybacterium kimchii (Prokaryotes > Bacteria > Actinomycetota > Brachybacterium)
Projected from a reference pathway through KEGG orthologs, so not all of it need apply to this organism.
Class: Environmental Information Processing > Membrane transport

Interactions and regulation (reference wiring, genes placed by orthology)
* ptsP activates M4486_12230 [ptsH] by phosphorylation.
* M4486_12230 [ptsH] activates nagE, M4486_12220 [mtlA] and the complex of M4486_14950 [ulaA]/M4486_16650 [ulaA] + M4486_14955 [ulaC] + M4486_16655 [ulaB] by phosphorylation.
* nagE is linked to N-Acetyl-D-glucosamine 6-phosphate (relation type not given).
* M4486_12220 [mtlA] is linked to D-Mannitol 1-phosphate (relation type not given).
* The complex of M4486_14950 [ulaA]/M4486_16650 [ulaA] + M4486_14955 [ulaC] + M4486_16655 [ulaB] is linked to L-Ascorbate 6-phosphate (relation type not given).
* M4486_12230 [ptsH] activates M4486_00895 [fruA] by phosphorylation.
* M4486_00900 [fruK] is linked to beta-D-Fructose 1,6-bisphosphate (relation type not given).
* N-Acetyl-D-glucosamine is linked to nagE (relation type not given).
* Mannitol is linked to M4486_12220 [mtlA] (relation type not given).
* Ascorbate is linked to the complex of M4486_14950 [ulaA]/M4486_16650 [ulaA] + M4486_14955 [ulaC] + M4486_16655 [ulaB] (relation type not given).

Genes
* ptsP (M4486_12235): phosphoenolpyruvate--protein phosphotransferase [K08483; EC 2.7.3.9]
* M4486_12230: HPr family phosphocarrier protein [K02784]
* nagE (M4486_15025): N-acetylglucosamine-specific PTS transporter subunit IIBC [K02804; EC 2.7.1.193]
* M4486_12220: PTS sugar transporter subunit IIA [K02800; EC 2.7.1.197]
* M4486_14955: PTS sugar transporter subunit IIA [K02821; EC 2.7.1.194]
* M4486_16655: PTS sugar transporter subunit IIB [K02822; EC 2.7.1.194]
* M4486_14950: PTS ascorbate transporter subunit IIC [K03475]
* M4486_16650: PTS sugar transporter subunit IIC [K03475]
* M4486_00895: fructose-specific PTS transporter subunit EIIC [K02770; EC 2.7.1.202]
* M4486_00900: 1-phosphofructokinase family hexose kinase [K00882; EC 2.7.1.56]
